L-proline biosynthesis in Hortaea werneckii EXF-2000

Class: Amino-acid biosynthesis. Proteins placed by automatic annotation (unreviewed entries).

Sub-pathway: L-glutamate 5-semialdehyde from L-glutamate
Step 2 of 2: glutamate-5-semialdehyde dehydrogenase (EC 1.2.1.41). Genes: BTJ68_03569 (A0A1Z5TJ87), BTJ68_00813 (A0A1Z5TT24)
  L-glutamate 5-semialdehyde + phosphate + NADP(+) = L-glutamyl 5-phosphate + NADPH + H(+) [RHEA:19541]

Sub-pathway: L-glutamate 5-semialdehyde from L-ornithine
Step 1 of 1: ornithine aminotransferase (EC 2.6.1.13). Genes: BTJ68_13612 (A0A1Z5ST81), BTJ68_04301 (A0A1Z5TH19)
  a 2-oxocarboxylate + L-ornithine = L-glutamate 5-semialdehyde + an L-alpha-amino acid [RHEA:13877]

Sub-pathway: L-proline from L-glutamate 5-semialdehyde
Step 1 of 1: pyrroline-5-carboxylate reductase (EC 1.5.1.2). Genes: BTJ68_14579 (A0A1Z5SMX7), BTJ68_05951 (A0A1Z5TBF7)
  L-proline + NADP(+) = (S)-1-pyrroline-5-carboxylate + NADPH + 2 H(+) [RHEA:14109]
